Pathway: Toluene degradation - Pseudomonas hormoni
KEGG pathway phom00623
Organism: Pseudomonas hormoni (Prokaryotes > Bacteria > other Gammaproteobacteria > Pseudomonas)
The steps and any description are KEGG's general ones. This genome's genes are matched to them by orthology.
Only part of this genome's gene assignments is listed here.
Class: Metabolism > Xenobiotics biodegradation and metabolism

Reactions:
* 4-Methylcatechol => 3-Methyl-cis,cis-hexadienedioate. 4-Methylcatechol + Oxygen <=> 3-Methyl-cis,cis-hexadienedioate (R05299, EC 1.13.11.1). Catalysed by catechol 1,2-dioxygenase: catA (KJF94_14085).
* 3-Methyl-cis,cis-hexadienedioate => 4-Methylmuconolactone. 4-Methylmuconolactone <=> 3-Methyl-cis,cis-hexadienedioate (R05300, EC 5.5.1.1). Catalysed by muconate cycloisomerase: KJF94_14095.
* 3-Methyl-cis,cis-hexadienedioate <=> 3-Methylmuconolactone (R09229, EC 5.5.1.1). Catalysed by muconate cycloisomerase: KJF94_14095.
* 3-Chloro-2-methyldienelactone => 3-Chloro-2-methylmaleylacetate. 3-Chloro-2-methyldienelactone + H2O <=> 3-Chloro-2-methylmaleylacetate (R09220, EC 3.1.1.45). Catalysed by carboxymethylenebutenolidase: KJF94_13095, KJF94_13910.
* 2-Chloro-5-methyl-cis-dienelactone => 2-Chloro-5-methylmaleylacetate. 2-Chloro-5-methyl-cis-dienelactone + H2O <=> 2-Chloro-5-methylmaleylacetate (R09222, EC 3.1.1.45). Catalysed by carboxymethylenebutenolidase: KJF94_13095, KJF94_13910.
